A KEGG organism pathway
Organism: Saccharibacillus brassicae (Prokaryotes > Bacteria > Bacilli > Saccharibacillus)
The steps and any description are KEGG's general ones. This genome's genes are matched to them by orthology.

Reaction sequence 1:
1) beta-D-Glucose 6-phosphate => D-Glucono-1,5-lactone 6-phosphate. beta-D-Glucose 6-phosphate + NADP+ <=> D-Glucono-1,5-lactone 6-phosphate + NADPH + H+ (R02736, EC 1.1.1.363, 1.1.1.49). Catalysed by glucose-6-phosphate 1-dehydrogenase: FFV09_06745. Alternatively: beta-D-Glucose 6-phosphate + NAD+ <=> D-Glucono-1,5-lactone 6-phosphate + NADH + H+ (R10907, EC 1.1.1.363). Catalysed by glucose-6-phosphate 1-dehydrogenase: FFV09_06745.
2) D-Glucono-1,5-lactone 6-phosphate => 6-Phospho-D-gluconate. D-Glucono-1,5-lactone 6-phosphate + H2O <=> 6-Phospho-D-gluconate (R02035, EC 3.1.1.31). Catalysed by 6-phosphogluconolactonase: FFV09_13435, FFV09_19095.
3) 6-Phospho-D-gluconate => D-Ribulose 5-phosphate. 6-Phospho-D-gluconate + NADP+ <=> D-Ribulose 5-phosphate + CO2 + NADPH + H+ (R01528, EC 1.1.1.44). Catalysed by 6-phosphogluconate dehydrogenase: gndA (FFV09_02120), gnd (FFV09_15500). Alternatively: 6-Phospho-D-gluconate + NAD+ <=> D-Ribulose 5-phosphate + CO2 + NADH + H+ (R10221, EC 1.1.1.343). Catalysed by 6-phosphogluconate dehydrogenase: gndA, gnd.

Reaction sequence 2:
1) D-Ribulose 5-phosphate + Formaldehyde <=> D-arabino-Hex-3-ulose 6-phosphate (R05338, EC 4.1.2.43). Catalysed by 3-hexulose-6-phosphate synthase: hxlA (FFV09_02170).
2) D-arabino-Hex-3-ulose 6-phosphate <=> D-Fructose 6-phosphate (R05339, EC 5.3.1.27). Catalysed by 6-phospho-3-hexuloisomerase: hxlB (FFV09_02175).
3) D-Fructose 6-phosphate => D-Fructose 1,6-bisphosphate. ATP + D-Fructose 6-phosphate <=> ADP + D-Fructose 1,6-bisphosphate (R00756, EC 2.7.1.11). Catalysed by 6-phosphofructokinase 1: pfkA (FFV09_18575).
4) D-Fructose 1,6-bisphosphate <=> D-Glyceraldehyde 3-phosphate. D-Fructose 1,6-bisphosphate <=> Glycerone phosphate + D-Glyceraldehyde 3-phosphate (R01068, EC 4.1.2.13). Catalysed by fructose-bisphosphate aldolase, class I: FFV09_14745; fructose-bisphosphate aldolase, class II: fba (FFV09_11125).

Reaction sequence 3 (genes listed for only part of it):
1) beta-D-Glucose 6-phosphate => D-Glucono-1,5-lactone 6-phosphate. Reaction R02736 (FFV09_06745), as in step 1 of reaction sequence 1. Alternatively: Reaction R10907 (FFV09_06745), as in step 1 of reaction sequence 1.
2) D-Glucono-1,5-lactone 6-phosphate => 6-Phospho-D-gluconate. Reaction R02035 (FFV09_13435, FFV09_19095), as in step 2 of reaction sequence 1.
3) 6-Phospho-D-gluconate => D-Ribulose 5-phosphate. Reaction R01528 (gndA, gnd), as in step 3 of reaction sequence 1. Alternatively: Reaction R10221 (gndA, gnd), as in step 3 of reaction sequence 1.
4) D-Ribulose 5-phosphate <=> D-Xylulose 5-phosphate (R01529, EC 5.1.3.1). Catalysed by ribulose-phosphate 3-epimerase: FFV09_01905.
5) From the product of step 3: D-Ribulose 5-phosphate <=> D-Ribose 5-phosphate. D-Ribose 5-phosphate <=> D-Ribulose 5-phosphate (R01056, EC 5.3.1.6). Catalysed by ribose 5-phosphate isomerase A: rpiA (FFV09_19245).
6) D-Ribose 5-phosphate + D-Xylulose 5-phosphate <=> Sedoheptulose 7-phosphate + D-Glyceraldehyde 3-phosphate. Sedoheptulose 7-phosphate + D-Glyceraldehyde 3-phosphate <=> D-Ribose 5-phosphate + D-Xylulose 5-phosphate (R01641, EC 2.2.1.1). Catalysed by transketolase: tkt (FFV09_17175).
7) Sedoheptulose 7-phosphate + D-Glyceraldehyde 3-phosphate <=> D-Erythrose 4-phosphate + D-Fructose 6-phosphate. Reaction R08575. No gene is listed for this step.
8) D-Erythrose 4-phosphate + D-Xylulose 5-phosphate <=> D-Fructose 6-phosphate + D-Glyceraldehyde 3-phosphate. D-Fructose 6-phosphate + D-Glyceraldehyde 3-phosphate <=> D-Erythrose 4-phosphate + D-Xylulose 5-phosphate (R01067, EC 2.2.1.1). Catalysed by transketolase: tkt.
9) D-Fructose 6-phosphate <=> alpha-D-Glucose 6-phosphate. alpha-D-Glucose 6-phosphate <=> D-Fructose 6-phosphate (R13199, EC 5.3.1.9). Catalysed by glucose-6-phosphate isomerase: FFV09_17180.
10) alpha-D-Glucose 6-phosphate <=> beta-D-Glucose 6-phosphate (R02739, EC 5.3.1.9). Catalysed by glucose-6-phosphate isomerase: FFV09_17180.

Further reactions:
2-Dehydro-3-deoxy-6-phospho-D-gluconate <=> D-Glyceraldehyde 3-phosphate + Pyruvate (R05605, EC 4.1.2.14). Catalysed by 2-dehydro-3-deoxyphosphogluconate aldolase / (4S)-4-hydroxy-2-oxoglutarate aldolase: eda (FFV09_03590).
D-Ribose 5-phosphate <=> 5-Phospho-alpha-D-ribose 1-diphosphate. ATP + D-Ribose 5-phosphate <=> AMP + 5-Phospho-alpha-D-ribose 1-diphosphate (R01049, EC 2.7.6.1). Catalysed by ribose-phosphate pyrophosphokinase: FFV09_10795, FFV09_11310.
2-Dehydro-3-deoxy-D-gluconate => 2-Dehydro-3-deoxy-6-phospho-D-gluconate. ATP + 2-Dehydro-3-deoxy-D-gluconate <=> ADP + 2-Dehydro-3-deoxy-6-phospho-D-gluconate (R01541, EC 2.7.1.45). Catalysed by 2-dehydro-3-deoxygluconokinase: FFV09_11000.
D-Fructose 1,6-bisphosphate => D-Fructose 6-phosphate. D-Fructose 1,6-bisphosphate + H2O <=> D-Fructose 6-phosphate + Orthophosphate (R00762, EC 3.1.3.11). Catalysed by fructose-1,6-bisphosphatase II: glpX (FFV09_14555).
alpha-D-Glucose 6-phosphate <=> beta-D-Fructose 6-phosphate (R02740, EC 5.3.1.9). Catalysed by glucose-6-phosphate isomerase: FFV09_17180.
D-Gluconic acid => 6-Phospho-D-gluconate. ATP + D-Gluconic acid <=> ADP + 6-Phospho-D-gluconate (R01737, EC 2.7.1.12). Catalysed by gluconokinase: FFV09_08665, gntK (FFV09_15515).
D-Ribose <=> D-Ribose 5-phosphate. ATP + D-Ribose <=> ADP + D-Ribose 5-phosphate (R01051, EC 2.7.1.15). Catalysed by ribokinase: rbsK (FFV09_04935), FFV09_10225.
alpha-D-Ribose 1-phosphate <=> D-Ribose 5-phosphate (R01057, EC 5.4.2.2, 5.4.2.7). Catalysed by phosphoglucomutase: FFV09_08425; phosphopentomutase: deoB (FFV09_04260).
beta-D-Glucose <=> D-Glucono-1,5-lactone. beta-D-Glucose + NAD+ <=> D-Glucono-1,5-lactone + NADH + H+ (R01520, EC 1.1.1.47). Catalysed by glucose 1-dehydrogenase: FFV09_07150, FFV09_12385.
beta-D-Glucose <=> D-Glucono-1,5-lactone. beta-D-Glucose + NADP+ <=> D-Glucono-1,5-lactone + NADPH + H+ (R01521, EC 1.1.1.47). Catalysed by glucose 1-dehydrogenase: FFV09_07150, FFV09_12385.
2-Deoxy-D-ribose 1-phosphate <=> 2-Deoxy-D-ribose 5-phosphate (R02749, EC 5.4.2.7). Catalysed by phosphopentomutase: deoB.
2-Deoxy-D-ribose 5-phosphate <=> D-Glyceraldehyde 3-phosphate. 2-Deoxy-D-ribose 5-phosphate <=> D-Glyceraldehyde 3-phosphate + Acetaldehyde (R01066, EC 4.1.2.4). Catalysed by deoxyribose-phosphate aldolase: deoC (FFV09_04245).
Deoxyribose <=> 2-Deoxy-D-ribose 5-phosphate. 2-Deoxy-D-ribose 5-phosphate + ADP <=> Deoxyribose + ATP (R02750, EC 2.7.1.15). Catalysed by ribokinase: rbsK, FFV09_10225.

The pathway described above: Pentose phosphate pathway - Saccharibacillus brassicae
KEGG pathway saca00030
Class: Metabolism > Carbohydrate metabolism

Modules complete in this genome:
Glucuronate degradation, glucuronate => pyruvate + glyceraldehyde-3P (M00061)
Formaldehyde assimilation, ribulose monophosphate pathway (M00345)
PRPP biosynthesis, ribose-5P => PRPP (M00005)
Pentose phosphate pathway, oxidative phase, glucose-6P => ribulose-5P (M00006)
Galacturonate degradation, bacteria, galacturonate => pyruvate + glyceraldehyde-3P (M00631)
Pentose phosphate pathway, archaea, fructose-6P => ribose-5P (M00580)
